Organism: Corticimicrobacter populi. Proteins placed by automatic annotation (unreviewed entries).

Member: acyl phosphate:glycerol-3-phosphate acyltransferase (EC 2.3.1.275). Genes: plsY (DD235_03690, A0A2V1K4U9)
  an acyl phosphate + sn-glycerol 3-phosphate = a 1-acyl-sn-glycero-3-phosphate + phosphate [RHEA:34075]
Member: phosphate acyltransferase (EC 2.3.1.274). Genes: plsX (DD235_07670, A0A2V1JZ15)
  a fatty acyl-[ACP] + phosphate = an acyl phosphate + holo-[ACP] [RHEA:42292]

Pathway: phospholipid metabolism (lipid metabolism) in Corticimicrobacter populi.
